Aromatic Compounds Degradation, B Ketoadipate pathway in Paraburkholderia caballeronis TNe 841
Subsystem of EMBL GEMs Paraburkholderia caballeronis TNe 841, a genome-scale metabolic model of Paraburkholderia caballeronis TNe 841. It holds 13 reactions and 18 genes.
The model file names no subsystems; reactions are grouped by the subsystem or pathway that their identifiers have in BiGG, VMH, KEGG or MetaCyc, so a group may be only a fragment of its pathway.

- 4-Hydroxybenzoate + H+ + NADPH + O2 -> H2O + NADP+ + 3,4-Dihydroxybenzoate in the cytosol. 4 hydroxybenzoate NADPHoxygen oxidoreductase  3 hydroxylating (EC 1.14.13.33), encoded by WP_090550066.1.
- O2 + 3,4-Dihydroxybenzoate -> 2 H+ + Cis,cis-Butadiene-1,2,4-tricarboxylate in the cytosol. Protocatechuate 3 4 dioxygenase (EC 1.13.11.3), encoded by WP_090550602.1 and WP_090550605.1.
- H+ + Cis,cis-Butadiene-1,2,4-tricarboxylate -> 4-Carboxymuconolactone in the cytosol. MUCCY kt (EC 5.5.1.2), encoded by WP_090550818.1.
- H+ + 4-Carboxymuconolactone -> CO2 + 5-Oxo-4,5-dihydrofuran-2-acetate in the cytosol. 4CMLCL kt (EC 4.1.1.44), encoded by WP_090550822.1.
- Mucolactone <-> 5-Oxo-4,5-dihydrofuran-2-acetate in the cytosol. Mucolactone isomerase (EC 5.3.3.4), encoded by WP_090551544.1.
- H2O + 5-Oxo-4,5-dihydrofuran-2-acetate -> H+ + 3-Oxoadipate in the cytosol. 3-oxoadipate enol-lactone hydrolase (EC 3.1.1.24), encoded by WP_090550821.1.
- Succinyl-CoA + 3-Oxoadipate -> 3-Oxoadipyl-CoA + Succinate in the cytosol. 3-oxoadipate CoA-transferase (EC 2.8.3.6), encoded by WP_090550813.1 and WP_090550816.1.
- H+ + NADH + O2 + Benzoate -> NAD+ + Cis-1,2-Dihydroxycyclohexa-3,5-diene-1-carboxylate in the cytosol. Benzoate 1,2-dioxygenase (EC 1.14.12.10), encoded by (WP_090551536.1 and WP_090551538.1) or (WP_090551536.1 and WP_090551538.1 and WP_090551540.1).
- NAD+ + Cis-1,2-Dihydroxycyclohexa-3,5-diene-1-carboxylate -> CO2 + NADH + Catechol in the cytosol. 1,2-dihydrodihydroxybenzoate dehydrogenase (EC 1.3.1.25), encoded by WP_090551534.1.
- O2 + Catechol -> 2 H+ + Cis,cis-Muconate in the cytosol. Catechol 1,2-dioxygenase; (EC 1.13.11.1), encoded by WP_090551543.1.
- H+ + Cis,cis-Muconate <-> Mucolactone in the cytosol. Muconate cycloisomerase (EC 5.5.1.1), encoded by WP_090551546.1.
- H2O + NAD+ + Vanillin -> 2 H+ + NADH + Vanillate in the cytosol. VanillinNAD oxidoreductase (EC 1.2.1.67), encoded by WP_090542258.1.
- H+ + NADH + O2 + Vanillate -> Formaldehyde + H2O + NAD+ + 3,4-Dihydroxybenzoate in the cytosol. Vanillateoxygen oxidoreductase  demethylating (EC 1.14.13.82), encoded by WP_090544266.1 and WP_090547881.1.